Phosphatidylglycerol biosynthesis in Pseudooceanicola lipolyticus

Class: Phospholipid metabolism. Proteins placed by automatic annotation (unreviewed entries).

Sub-pathway: phosphatidylglycerol from CDP-diacylglycerol
Step 2 of 2: phosphatidylglycerophosphatase (EC 3.1.3.27). Genes: CVM52_25790 (A0A2M8ITB5)
  a 1,2-diacyl-sn-glycero-3-phospho-(1'-sn-glycero-3'-phosphate) + H2O = a 1,2-diacyl-sn-glycero-3-phospho-(1'-sn-glycerol) + phosphate [RHEA:33751]
